Mycolic acid biosynthesis - Alkalihalophilus pseudofirmus
KEGG pathway bpf00074
Organism: Alkalihalophilus pseudofirmus (Prokaryotes > Bacteria > Bacilli > Alkalihalophilus)
Derived from the reference map by orthology, which does not show that the pathway is active here.
Class: Metabolism > Lipid metabolism

[Reactions]
Malonyl-CoA + Acyl-carrier protein => Malonyl-[acyl-carrier protein]. Malonyl-CoA + Acyl-carrier protein <=> CoA + Malonyl-[acyl-carrier protein] (R01626, EC 2.3.1.39). Catalysed by [acyl-carrier-protein] S-malonyltransferase: fabD (BpOF4_00360).
Apo-[acyl-carrier protein] => Acyl-carrier protein. CoA + Apo-[acyl-carrier protein] <=> Adenosine 3',5'-bisphosphate + Acyl-carrier protein (R01625, EC 2.7.8.7). Catalysed by holo-[acyl-carrier protein] synthase: acpS (BpOF4_09155).
